# Protein processing in endoplasmic reticulum - Ipomoea triloba (trilobed morning glory)
KEGG pathway itr04141
Organism: Ipomoea triloba (trilobed morning glory) (Eukaryotes > Plants > Eudicots > Morning-glory family)
Derived from the reference map by orthology, which does not show that the pathway is active here.
Class: Genetic Information Processing > Folding, sorting and degradation

Interactions and regulation (reference wiring, genes placed by orthology)
- 116020763 [SEC13] group (116020763 [SEC13], 116020830 [SEC13], 116007936 [SEC13], 116007937 [SEC13], 115998883 [SEC13], 115998885 [SEC13], 115998886 [SEC13], 115998888 [SEC13], 115998890 [SEC13], 115998891 [SEC13], 115997187 [SEC31], 116015691 [SEC31], 116029439 [SEC31]) binds 116001981 [SEC23] group (116001981 [SEC23], 116016654 [SEC23], 116016784 [SEC23], 116002496 [SEC23], 116004433 [SEC24], 116015264 [SEC24], 116016260 [SEC24]) and 116004144 [SAR1] group (116004144 [SAR1], 116032264 [SAR1], 116004438 [SAR1], 116007192 [SAR1], 116000487 [SAR1]).
- 116021847 [PREB]/115995613 [PREB]/116011414 [PREB] activates 116004144 [SAR1] group.
- 116031562 [ERO1L]/116011313 [ERO1L]/115997169 [ERO1L] activates 116017149 [PDIA1] group (116017149 [PDIA1], 116002600 [PDIA1], 116002969 [PDIA1], 116032331 [PDIA1], 116021203 [PDIA1], 116022682 [PDIA1], 116010495 [PDIA1], 116025293 [PDIA1], 115998484 [PDIA1], 116014105 [PDIA1], 116005550 [PDIA6], 116033609 [PDIA6], 115995708 [PDIA6], 116010292 [PDIA6]).
- 116031455 [BCAP31]/116024843 [BCAP31]/115997605 [BCAP31] binds the complex of 116032892 [SSR1] group (116032892 [SSR1], 116010616 [SSR1], 116028528 [SSR1], 116023073 [SSR2], 115996504 [SSR2]) + 116002937 [SEC61A] group (116002937 [SEC61A], 116032496 [SEC61A], 116032715 [SEC61A], 116033169 [SEC61A], 116025911 [SEC61A], 116025077 [SEC61B], 115997121 [SEC61B], 116015168 [SEC61B]).
- 116016663 [UBXN1_4] group (116016663 [UBXN1_4], 116014688 [UBXN1_4], 116003551 [UBXN6], 116030745 [NSFL1C], 115996805 [NSFL1C]) binds 116004545 [VCP] group (116004545 [VCP], 116022333 [VCP], 116025957 [VCP], 116016446 [VCP]).
- 116025631 [NPLOC4] binds 116004545 [VCP] group and 116020183 [UFD1]/116000362 [UFD1]/116028767 [UFD1].

Genes
- 116002937: preprotein translocase subunit SCY1, chloroplastic isoform X1 [K10956]
- 116032496: protein transport protein Sec61 subunit alpha-like [K10956]
- 116032715: protein transport protein Sec61 subunit alpha-like [K10956]
- 116033169: protein transport protein Sec61 subunit alpha-like [K10956]
- 116025911: protein transport protein Sec61 subunit alpha-like [K10956]
- 116025077: protein transport protein Sec61 subunit beta [K09481]
- 115997121: protein transport protein Sec61 subunit beta-like [K09481]
- 116015168: protein transport protein Sec61 subunit beta-like [K09481]
- 116003574: translocation protein SEC62-like [K12275]
- 116024669: uncharacterized protein LOC116024669 [K12275]
- 116019995: dnaJ protein ERDJ2A-like [K09540]
- 116000855: dnaJ protein ERDJ2A [K09540]
- 116004769: dolichyl-diphosphooligosaccharide--protein glycosyltransferase subunit 1B [K12666]
- 116006517: dolichyl-diphosphooligosaccharide--protein glycosyltransferase subunit 1A [K12666]
- 116016890: dolichyl-diphosphooligosaccharide--protein glycosyltransferase subunit 2-like isoform X1 [K12667]
- 116016532: dolichyl-diphosphooligosaccharide--protein glycosyltransferase subunit 2-like isoform X1 [K12667]
- 116029360: dolichyl-diphosphooligosaccharide--protein glycosyltransferase subunit DAD1 [K12668]
- 116011718: dolichyl-diphosphooligosaccharide--protein glycosyltransferase 48 kDa subunit-like [K12670]
- 116016459: dolichyl-diphosphooligosaccharide--protein glycosyltransferase 48 kDa subunit-like [K12670]
- 116010176: dolichyl-diphosphooligosaccharide--protein glycosyltransferase subunit STT3B [K07151; EC 2.4.99.18]
- 116013658: dolichyl-diphosphooligosaccharide--protein glycosyltransferase subunit STT3A [K07151; EC 2.4.99.18]
- 116031038: probable dolichyl-diphosphooligosaccharide--protein glycosyltransferase subunit 3B [K19478]
- 116033506: probable dolichyl-diphosphooligosaccharide--protein glycosyltransferase subunit 3B [K19478]
- 116006314: oligosaccharyltransferase complex subunit ostc [K26501]
- 115998637: transmembrane protein 258-like [K26502]
- 116014180: transmembrane protein 258-like [K26502]
- 116025923: mannosyl-oligosaccharide glucosidase GCS1 [K01228; EC 3.2.1.106]
- 116010084: heat shock 70 kDa protein 17 [K09486]
- 116022054: luminal-binding protein 5 [K09490; EC 5.6.1.10]
- 115997941: luminal-binding protein 4 [K09490; EC 5.6.1.10]
- 115999034: luminal-binding protein [K09490; EC 5.6.1.10]
- 116003622: dnaJ protein ERDJ3B [K09517]
- 115996949: dnaJ protein P58IPK homolog [K09523]
- 116001943: heat shock protein 90-5, chloroplastic [K09487]
- 115997085: endoplasmin homolog [K09487]
- 115997333: heat shock protein 90-6, mitochondrial [K09487]
- 116027303: endoplasmin homolog [K09487]
- 116012679: probable glucan 1,3-alpha-glucosidase [K05546; EC 3.2.1.207]
- 116004682: glucosidase 2 subunit beta-like isoform X1 [K08288]
- 116024510: glucosidase 2 subunit beta-like isoform X1 [K08288]
- 116032559: calnexin homolog 1-like [K08054]
- 116010025: calnexin homolog [K08054]
- 116032317: calreticulin-3-like [K08057]
- 116032525: calreticulin [K08057]
- 116007664: calreticulin-like [K08057]
- 116014761: calreticulin-3-like [K08057]
- 116010266: mannosyl-oligosaccharide 1,2-alpha-mannosidase MNS1-like [K01230; EC 3.2.1.113]
- 116023199: mannosyl-oligosaccharide 1,2-alpha-mannosidase MNS1 [K01230; EC 3.2.1.113]
- 116025989: mannosyl-oligosaccharide 1,2-alpha-mannosidase MNS3 [K23741; EC 3.2.1.209]
- 116021847: SEC12-like protein 1 [K14003]
- 115995613: SEC12-like protein 2 [K14003]
- 116011414: SEC12-like protein 1 isoform X1 [K14003]
- 116004144: GTP-binding protein SAR1A-like [K07953; EC 3.6.5.-]
- 116032264: GTP-binding protein SAR1A-like [K07953; EC 3.6.5.-]
- 116004438: GTP-binding protein SAR1A-like [K07953; EC 3.6.5.-]
- 116007192: GTP-binding protein SAR1A [K07953; EC 3.6.5.-]
- 116000487: GTP-binding protein SAR1A-like [K07953; EC 3.6.5.-]
- 116020763: protein transport protein SEC13 homolog B-like [K14004]
- 116020830: protein transport protein SEC13 homolog B-like [K14004]
- 116007936: protein transport protein SEC13 homolog B-like [K14004]
- 116007937: protein transport protein SEC13 homolog B-like [K14004]
- 115998883: protein transport protein SEC13 homolog B-like [K14004]
- 115998885: protein transport protein SEC13 homolog B-like [K14004]
- 115998886: protein transport protein SEC13 homolog B-like [K14004]
- 115998888: protein transport protein SEC13 homolog B-like [K14004]
- 115998890: protein transport protein SEC13 homolog B-like [K14004]
- 115998891: protein transport protein SEC13 homolog B-like [K14004]
- 115997187: protein transport protein SEC31 homolog B-like isoform X1 [K14005]
- 116015691: protein transport protein SEC31 homolog B-like [K14005]
- 116029439: protein transport protein SEC31 homolog B-like [K14005]
- 116001981: protein transport protein SEC23-like [K14006]
- 116016654: protein transport protein SEC23 [K14006]
- 116016784: protein transport protein SEC23 [K14006]
- 116002496: protein transport protein SEC23 [K14006]
- 116004433: protein transport protein Sec24-like At3g07100 [K14007]
- 116015264: protein transport protein Sec24-like At4g32640 [K14007]
- 116016260: protein transport protein Sec24-like At3g07100 [K14007]
- 116032207: UDP-glucose:glycoprotein glucosyltransferase isoform X1 [K11718; EC 2.4.1.-]
- 116004261: alpha-mannosidase I MNS5 [K10084]
- 116002499: alpha-mannosidase I MNS4 isoform X1 [K10085]
- 116017149: protein disulfide isomerase-like 1-4 [K09580; EC 5.3.4.1]
- 116002600: protein disulfide-isomerase 5-2 [K09580; EC 5.3.4.1]
- 116002969: protein disulfide-isomerase [K09580; EC 5.3.4.1]
- 116032331: protein disulfide-isomerase-like [K09580; EC 5.3.4.1]
- 116021203: protein disulfide-isomerase-like [K09580; EC 5.3.4.1]
- 116022682: protein disulfide isomerase-like 1-4 [K09580; EC 5.3.4.1]
- 116010495: protein disulfide isomerase-like 1-6 [K09580; EC 5.3.4.1]
- 116025293: protein disulfide-isomerase-like [K09580; EC 5.3.4.1]
- 115998484: protein disulfide-isomerase-like [K09580; EC 5.3.4.1]
- 116014105: protein disulfide-isomerase-like [K09580; EC 5.3.4.1]
- 116005550: protein disulfide isomerase-like 2-1 [K09584; EC 5.3.4.1]
- 116033609: probable protein disulfide-isomerase A6 [K09584; EC 5.3.4.1]
- 115995708: protein disulfide isomerase-like 2-3 [K09584; EC 5.3.4.1]
- 116010292: protein disulfide isomerase-like 2-3 [K09584; EC 5.3.4.1]
- 116031562: endoplasmic reticulum oxidoreductin-1-like [K10950; EC 1.8.4.-]
- 116011313: endoplasmic reticulum oxidoreductin-1-like isoform X1 [K10950; EC 1.8.4.-]
- 115997169: endoplasmic reticulum oxidoreductin-1-like isoform X1 [K10950; EC 1.8.4.-]
- 116032899: protein OS-9 homolog [K10088]
- 116032892: translocon-associated protein subunit alpha-like [K13249]
- 116010616: translocon-associated protein subunit alpha-like [K13249]
- 116028528: translocon-associated protein subunit alpha-like [K13249]
- 116023073: translocon-associated protein subunit beta [K13250]
- 115996504: translocon-associated protein subunit beta-like isoform X1 [K13250]
- 116031455: B-cell receptor-associated protein 31-like [K14009]
- 116024843: uncharacterized protein LOC116024843 [K14009]
- 115997605: uncharacterized protein LOC115997605 [K14009]
- 116031673: derlin-2.2-like [K13989]
- 116018735: derlin-1 [K13989]
- 116019369: derlin-1-like isoform X1 [K13989]
- 116029259: derlin-2.2 [K13989]
- 116016663: plant UBX domain-containing protein 11 [K24348]
- 116014688: UBX domain-containing protein 1 [K24348]
- 116003551: plant UBX domain-containing protein 2 [K14011]
- 116030745: plant UBX domain-containing protein 4 [K14012]
- 115996805: plant UBX domain-containing protein 4-like [K14012]
- 116004545: cell division cycle protein 48 homolog [K13525]
- 116022333: cell division cycle protein 48 homolog [K13525]
- 116025957: cell division cycle protein 48 homolog [K13525]
- 116016446: cell division cycle protein 48 homolog [K13525]
- 116025631: NPL4-like protein 2 [K14015]
- 116020183: ubiquitin fusion degradation protein 1 homolog [K14016]
- 116000362: ubiquitin fusion degradation protein 1 homolog isoform X1 [K14016]
- 116028767: ubiquitin recognition factor in ER-associated degradation protein 1-like [K14016]
- 116003684: heat shock cognate 70 kDa protein 2-like [K03283]
- 116019153: heat shock cognate 70 kDa protein 2-like [K03283]
- 116032380: stromal 70 kDa heat shock-related protein, chloroplastic-like [K03283]
- 116019933: heat shock cognate 70 kDa protein 2-like [K03283]
- 116011020: heat shock 70 kDa protein [K03283]
- 116025238: heat shock cognate 70 kDa protein-like [K03283]
- 115997983: heat shock cognate 70 kDa protein 2 [K03283]
- 116027124: stromal 70 kDa heat shock-related protein, chloroplastic [K03283]
- 116015045: stromal 70 kDa heat shock-related protein, chloroplastic-like [K03283]
- 116029188: heat shock cognate 70 kDa protein 2-like [K03283]
- 116029449: stromal 70 kDa heat shock-related protein, chloroplastic [K03283]
- 116004585: dnaJ protein homolog [K09503]
- 116020118: dnaJ protein homolog [K09503]
- 116012612: dnaJ protein homolog [K09503]
- 115998972: dnaJ protein homolog [K09503]
- 116016610: dnaJ protein homolog [K09503]
- 116002407: chaperone protein dnaJ 49 [K09518]
- 115998590: chaperone protein dnaJ 49-like [K09518]
- 116031662: heat shock protein 83-like [K04079]
- 116019103: heat shock cognate protein 80-like [K04079]
- 116021989: heat shock cognate protein 80-like [K04079]
- 116022250: heat shock cognate protein 80 [K04079]
- 116022251: heat shock cognate protein 80-like [K04079]
- 115998685: heat shock protein 83 [K04079]
- 116006948: uncharacterized protein LOC116006948 [K09562]
- 116027931: hsp70 nucleotide exchange factor FES1 isoform X1 [K09562]
- 116001743: small heat shock protein, chloroplastic [K13993]
- 116003093: 24.1 kDa heat shock protein, mitochondrial [K13993]
- 116017379: 22.0 kDa class IV heat shock protein-like [K13993]
- 116003801: 17.5 kDa class I heat shock protein-like [K13993]
- 116004186: 17.5 kDa class I heat shock protein-like [K13993]
- 116004244: 17.8 kDa class I heat shock protein-like [K13993]
- 116004248: 17.5 kDa class I heat shock protein-like [K13993]
- 116020457: uncharacterized protein LOC116020457 [K13993]
- 116033560: 26.5 kDa heat shock protein, mitochondrial isoform X1 [K13993]
- 116022228: 22.0 kDa class IV heat shock protein-like [K13993]
- 116008005: 17.3 kDa class I heat shock protein-like [K13993]
- 116023149: 17.3 kDa class II heat shock protein-like [K13993]
- 115995695: 17.8 kDa class I heat shock protein-like [K13993]
- 115995697: 17.6 kDa class I heat shock protein 3-like [K13993]
- 115996325: 15.4 kDa class V heat shock protein [K13993]
- 115996345: 17.4 kDa class III heat shock protein [K13993]
- 115996661: 17.2 kDa class II heat shock protein-like [K13993]
- 116024812: small heat shock protein, chloroplastic-like [K13993]
- 115996913: 17.2 kDa class II heat shock protein [K13993]
- 115997171: 17.8 kDa class I heat shock protein-like [K13993]
- 115997247: 17.3 kDa class I heat shock protein-like [K13993]
- 115997314: 17.2 kDa class II heat shock protein-like [K13993]
- 116012028: 17.3 kDa class I heat shock protein-like [K13993]
- 116012082: 18.2 kDa class I heat shock protein-like [K13993]
- 115998580: 18.8 kDa class II heat shock protein [K13993]
- 115998857: 15.7 kDa heat shock protein, peroxisomal [K13993]
- 116000240: small heat shock protein, chloroplastic [K13993]
- 116015915: 17.4 kDa class I heat shock protein-like [K13993]
- 116016311: 18.2 kDa class I heat shock protein-like [K13993]
- 116016529: 18.2 kDa class I heat shock protein-like [K13993]
- 116019074: 17.3 kDa class I heat shock protein-like [K13993]
- 116019075: 18.1 kDa class I heat shock protein-like [K13993]
- 116018974: OVARIAN TUMOR DOMAIN-containing deubiquitinating enzyme 2 [K13719; EC 3.1.2.-]
- 116003759: phospholipase A-2-activating protein-like [K14018]
- 116032203: phospholipase A-2-activating protein [K14018]
- 116005182: ubiquitin receptor RAD23c-like isoform X1 [K10839]
- 115995553: ubiquitin receptor RAD23b-like [K10839]
- 116025272: ubiquitin receptor RAD23c-like [K10839]
- 116013599: ubiquitin receptor RAD23d-like [K10839]
- 116012745: ubiquitin domain-containing protein DSK2b-like [K04523]
- 115999118: ubiquitin domain-containing protein DSK2a-like [K04523]
- 116029826: peptide-N(4)-(N-acetyl-beta- glucosaminyl)asparagine amidase [K01456; EC 3.5.1.52]
- 116005471: ataxin-3 homolog [K11863; EC 3.4.22.-]
- 116012781: probable ubiquitin conjugation factor E4 [K10597; EC 2.3.2.27]
- 116021283: eukaryotic translation initiation factor 2 subunit alpha homolog [K03237]
- 115998126: eukaryotic translation initiation factor 2 subunit alpha homolog [K03237]
- 116017686: subtilisin-like protease SBT6.1 [K08653; EC 3.4.21.112]
- 116016576: subtilisin-like protease SBT6.1 [K08653; EC 3.4.21.112]
- 116012334: membrane-bound transcription factor site-2 protease homolog [K07765; EC 3.4.24.85]
- 115998505: membrane-bound transcription factor site-2 protease homolog [K07765; EC 3.4.24.85]
- 116006513: serine/threonine-protein kinase/endoribonuclease IRE1b [K08852; EC 2.7.11.1, 3.1.26.-]
- 115998200: serine/threonine-protein kinase/endoribonuclease IRE1a [K08852; EC 2.7.11.1, 3.1.26.-]
- 116030873: probable E3 ubiquitin ligase SUD1 isoform X1 [K10661; EC 2.3.2.27]
- 116003119: ubiquitin-conjugating enzyme E2 32 [K10578; EC 2.3.2.23]
- 116021817: ubiquitin-conjugating enzyme E2 34-like [K04554; EC 2.3.2.23]
- 115997549: ubiquitin-conjugating enzyme E2 34-like [K04554; EC 2.3.2.23]
- 116019163: ubiquitin-conjugating enzyme E2 7-like [K10575; EC 2.3.2.23]
- 116011821: ubiquitin-conjugating enzyme E2 7 [K10575; EC 2.3.2.23]
- 116000335: ubiquitin-conjugating enzyme E2 7-like [K10575; EC 2.3.2.23]
- 116019287: ERAD-associated E3 ubiquitin-protein ligase HRD1B-like [K10601; EC 2.3.2.27]
- 115999712: ERAD-associated E3 ubiquitin-protein ligase HRD1B-like [K10601; EC 2.3.2.27]
- 116029289: uncharacterized protein LOC116029289 [K10666; EC 2.3.2.27]
- 115997376: uncharacterized protein LOC115997376 [K10666; EC 2.3.2.27]
- 116010354: E3 ubiquitin-protein ligase RMA1H1-like [K10666; EC 2.3.2.27]
- 116016846: E3 ubiquitin-protein ligase RMA1H1-like [K10666; EC 2.3.2.27]
- 116021804: E3 ubiquitin-protein ligase RMA3 [K10666; EC 2.3.2.27]
- 116016990: E3 ubiquitin-protein ligase RNF185-like [K10666; EC 2.3.2.27]
- 116032622: ERAD-associated E3 ubiquitin-protein ligase component HRD3A [K14026]
- 115999718: E3 ubiquitin protein ligase RIN2-like [K10636; EC 2.3.2.36]
- 116017018: E3 ubiquitin-protein ligase CHIP isoform X1 [K09561; EC 2.3.2.27]
- 116003800: E3 ubiquitin-protein ligase CHIP-like isoform X1 [K09561; EC 2.3.2.27]
- 116002084: ubiquitin-conjugating enzyme E2 28 [K06689; EC 2.3.2.23]
- 116017156: ubiquitin-conjugating enzyme E2 28-like [K06689; EC 2.3.2.23]
- 116020638: ubiquitin-conjugating enzyme E2 5B-like [K06689; EC 2.3.2.23]
- 116024074: ubiquitin-conjugating enzyme E2 4-like [K06689; EC 2.3.2.23]
- 115997359: ubiquitin-conjugating enzyme E2 28-like [K06689; EC 2.3.2.23]
- 116029133: ubiquitin-conjugating enzyme E2 28-like [K06689; EC 2.3.2.23]
- 116016471: ubiquitin-conjugating enzyme E2 28-like [K06689; EC 2.3.2.23]
- 116024705: ubiquitin-conjugating enzyme E2-17 kDa-like [K06689; EC 2.3.2.23]
- 116025385: ubiquitin-conjugating enzyme E2-17 kDa [K06689; EC 2.3.2.23]
- 116032180: ubiquitin-conjugating enzyme E2 28-like [K06689; EC 2.3.2.23]
- 116019749: ubiquitin-conjugating enzyme E2 10 [K06689; EC 2.3.2.23]
- 116013243: ubiquitin-conjugating enzyme E2 28-like [K06689; EC 2.3.2.23]
- 116019189: RING-box protein 1a [K03868; EC 2.3.2.32]
- 116012189: RING-box protein 1a-like [K03868; EC 2.3.2.32]
- 115999746: RING-box protein 1a-like [K03868; EC 2.3.2.32]
- 116001963: cullin-1 isoform X1 [K03347]
- 116010400: cullin-1-like isoform X1 [K03347]
- 116024615: cullin-1-like [K03347]
- 116004576: cullin-1-like [K03347]
- 116030820: SKP1-like protein 1A [K03094]
- 116017539: SKP1-like protein 1A [K03094]
- 116017672: SKP1-like protein 1A [K03094]
- 116017715: SKP1-like protein 1A [K03094]
- 116019794: SKP1-like protein 1A [K03094]
- 116033714: SKP1-like protein 1A [K03094]
- 116033817: SKP1-like protein 11 [K03094]
- 116033979: SKP1-like protein 11 [K03094]
- 116021685: SKP1-like protein 1A [K03094]
- 116013043: SKP1-like protein 1A [K03094]
- 116013756: SKP1-like protein 1A [K03094]
- 116013991: SKP1-like protein 1A [K03094]
- 116027989: SKP1-like protein 1A [K03094]
- 116029135: SKP1-like protein 20 [K03094]
- 116000497: SKP1-like protein 1A [K03094]
- 116000918: SKP1-like protein 1 [K03094]
- 116001097: SKP1-like protein 11 [K03094]
- 116029359: SKP1-like protein 1A [K03094]
